PI3K events in ERBB4 signaling

Organism: Danio rerio
Source: Reactome R-DRE-1250342

Inferred computationally, by protein orthology, from the curated human pathway; names of forms and residue numbers follow that pathway's proteins.

Part of: Signaling by ERBB4

Steps in order:

Step 1: Binding of p85 subunit of PI3K (PIK3R1) to p-ERBB4cyt1 homodimers
Equation: PIK3CA:PIK3R1 [cytosol] + p-ERBB4cyt1 homodimers [plasma membrane] -> PI3K:p-ERBB4cyt1 [plasma membrane]
Where:
  PIK3CA:PIK3R1 = complex of PIK3R1, PIK3CA
  p-ERBB4cyt1 homodimers = any of p-ERBB4jmAcyt1, p-ERBB4jmBcyt1
  p-ERBB4jmAcyt1 = complex of 2 NRGs/EGF-like ligands:P-ERBB4jmAcyt1
  NRGs/EGF-like ligands:P-ERBB4jmAcyt1 = complex of NRGs/EGF-like ligands, p-Y1056,Y1188,Y1242-ERBB4 JM-A CYT-1 isoform (erbb4a)
  NRGs/EGF-like ligands = any of EGF-like growth factors, NRG1/2/3/4
  EGF-like growth factors = any of BTC(32-111), hbegfa(63-148)
  NRG1/2/3/4 = any of NRG1, nrg2b, NRG3
  p-Y1056,Y1188,Y1242-ERBB4 JM-A CYT-1 isoform (erbb4a): with O4'-phospho-L-tyrosine at 1056, O4'-phospho-L-tyrosine at 1188, O4'-phospho-L-tyrosine at 1242
  p-ERBB4jmBcyt1 = complex of 2 NRGs/EGF-like ligands:P-ERBB4jmBcyt1
  NRGs/EGF-like ligands:P-ERBB4jmBcyt1 = complex of p-Y1046,Y1178,Y1232-ERBB4 JM-B CYT-1 isoform (erbb4a), NRGs/EGF-like ligands
  p-Y1046,Y1178,Y1232-ERBB4 JM-B CYT-1 isoform (erbb4a): with O4'-phospho-L-tyrosine at 1046, O4'-phospho-L-tyrosine at 1178, O4'-phospho-L-tyrosine at 1232
  PI3K:p-ERBB4cyt1 = complex of PIK3CA:PIK3R1, p-ERBB4cyt1 homodimers
Evidence (PubMed): 8617750, 10722704, 18721752
Follows, from another pathway: Trans-autophosphorylation of ERBB4 homodimers (in Signaling by ERBB4)
Followed by: step 2
Leads on, in another pathway, to: PI3K phosphorylates PIP2 to PIP3 (in PI3K/AKT Signaling)

Step 2: Conversion of PIP2 into PIP3 by PI3K bound to p-ERBB4cyt1 homodimers
Equation: PIP2 [plasma membrane] + ATP [cytosol] -> PIP3 [plasma membrane] + ADP [cytosol]
Catalyst: PI3K:p-ERBB4cyt1 [plasma membrane], 1-phosphatidylinositol-4,5-bisphosphate 3-kinase activity (EC 2.7.1.153)
Where:
  PIP2 = 1-phosphatidyl-1D-myo-inositol 4,5-bisphosphate(5-)
  PIP3 = 1-phosphatidyl-1D-myo-inositol 3,4,5-trisphosphate(7-)
Evidence (PubMed): 10722704

Members (8): A0A0R4INZ6, E7FCS5, erbb4a, hbegfa, nrg1, nrg2b, pik3ca, pik3r1